MapMan bin: Lipid metabolism > phytosterol biosynthesis > plant sterol pathway > obtusifoliol 14-alpha demethylase
Species: Amborella trichopoda
Database: MapMan bin assignment (PLAZA 5.0)
Identifier: 5.5.1.2
Parent bin: Lipid metabolism > phytosterol biosynthesis > plant sterol pathway

Genes assigned to this bin (1):
- ATR0582G146
